Target: Batf2
Organism: Mus musculus (translated from human by orthology)
Identifier: Q8R1H8
Protein name: Basic leucine zipper transcriptional factor ATF-like 2

Regulation collected from pathway and interaction resources:
Ctcf (Transcriptional repressor CTCF) regulates transcription of Batf2 [JASPAR, ORegAnno, PAZAR, DoRothEA confidence A; PMID 22951020]
Binding partners, no direction known: Atxn1 [HPRD, Lit-BM-17, SPIKE; PMID 16713569, 17145710]; Dazap2 [HPRD, IntAct, SPIKE; PMID 16189514, 19060904, 17145710]; Junb [InnateDB, IntAct, Lit-BM-17; PMID 21988832, 23661758]